Pathway: Pentose and glucuronate interconversions - Octadecabacter antarcticus
KEGG pathway oat00040
Organism: Octadecabacter antarcticus (Prokaryotes > Bacteria > Alphaproteobacteria > Octadecabacter)
The steps and any description are KEGG's general ones. This genome's genes are matched to them by orthology.
Class: Metabolism > Carbohydrate metabolism

## Glucuronate degradation, glucuronate => pyruvate + glyceraldehyde-3P (module M00061, complete in this genome)
Step 1: D-Glucuronate <=> D-Fructuronate (R01482, EC 5.3.1.12). Catalysed by glucuronate isomerase: OAN307_c00330.
Step 2: D-Fructuronate <=> D-Mannonate. D-Mannonate + NAD+ <=> D-Fructuronate + NADH + H+ (R02454, EC 1.1.1.57). Catalysed by fructuronate reductase: uxuB (OAN307_c00380).
Step 3: D-Mannonate <=> 2-Dehydro-3-deoxy-D-gluconate. D-Mannonate <=> 2-Dehydro-3-deoxy-D-gluconate + H2O (R05606, EC 4.2.1.8). Catalysed by mannonate dehydratase: uxuA (OAN307_c00390).
Step 4: 2-Dehydro-3-deoxy-D-gluconate <=> 2-Dehydro-3-deoxy-6-phospho-D-gluconate. ATP + 2-Dehydro-3-deoxy-D-gluconate <=> ADP + 2-Dehydro-3-deoxy-6-phospho-D-gluconate (R01541, EC 2.7.1.45). Catalysed by 2-dehydro-3-deoxygluconokinase: OAN307_c00310.
Step 5: 2-Dehydro-3-deoxy-6-phospho-D-gluconate <=> Pyruvate + D-Glyceraldehyde 3-phosphate. 2-Dehydro-3-deoxy-6-phospho-D-gluconate <=> D-Glyceraldehyde 3-phosphate + Pyruvate (R05605, EC 4.1.2.14). Catalysed by 2-dehydro-3-deoxyphosphogluconate aldolase / (4S)-4-hydroxy-2-oxoglutarate aldolase: eda (OAN307_c27640).

## Further reactions
- UDP-glucose <=> UDP-glucuronate. UDP-glucose + H2O + 2 NAD+ <=> UDP-glucuronate + 2 NADH + 2 H+ (R00286, EC 1.1.1.22). Catalysed by UDPglucose 6-dehydrogenase: ugd (OAN307_c47300).
- D-Xylulose <=> D-Xylulose 5-phosphate. ATP + D-Xylulose <=> ADP + D-Xylulose 5-phosphate (R01639, EC 2.7.1.17). Catalysed by xylulokinase: xylB (OAN307_c07230).
- D-Glucose 1-phosphate => UDP-glucose. UTP + D-Glucose 1-phosphate <=> Diphosphate + UDP-glucose (R00289, EC 2.7.7.9). Catalysed by UTP--glucose-1-phosphate uridylyltransferase: OAN307_c13360, OAN307_c40880, OAN307_c46510.
- D-Galacturonate <=> D-Tagaturonate (R01983, EC 5.3.1.12). Catalysed by glucuronate isomerase: OAN307_c00330.
- L-Xylulose <=> L-Lyxose (R01906, EC 5.3.1.-). Catalysed by L-rhamnose isomerase / sugar isomerase: rhaI (OAN307_c17490).
- D-Xylonate <=> 2-Dehydro-3-deoxy-D-xylonate. D-Xylonate <=> 2-Dehydro-3-deoxy-D-xylonate + H2O (R02429, EC 4.2.1.82). Catalysed by xylonate dehydratase: OAN307_c00490.
- D-Xylose <=> D-Xylulose (R01432, EC 5.3.1.5). Catalysed by xylose isomerase: xylA (OAN307_c23420).
- D-Xylulose <=> D-Lyxose (R01898, EC 5.3.1.15). Catalysed by D-lyxose ketol-isomerase: OAN307_c35640.
- D-Ribulose 5-phosphate <=> D-Xylulose 5-phosphate (R01529, EC 5.1.3.1). Catalysed by ribulose-phosphate 3-epimerase: cfxE (OAN307_c06970).
- D-Ribulose <=> D-Ribulose 5-phosphate. ATP + D-Ribulose <=> ADP + D-Ribulose 5-phosphate (R01526, EC 2.7.1.47). Catalysed by D-ribulokinase: OAN307_c25740.
- D-Ribulose 1-phosphate <=> Glycerone phosphate + Glycolaldehyde (R12696, EC 4.1.2.17). Catalysed by L-fuculose-phosphate aldolase: fucA (OAN307_c41880).
- Ribitol <=> D-Ribulose. Ribitol + NAD+ <=> D-Ribulose + NADH + H+ (R01895, EC 1.1.1.56). Catalysed by ribitol 2-dehydrogenase: OAN307_c25750.

## Modules complete in this genome
- Glucuronate degradation, glucuronate => pyruvate + glyceraldehyde-3P (M00061)
